Organism: Actinidia chinensis
Source: MapMan bin assignment (PLAZA 5.0)

Subunit alpha (2):
Actinidia17502, Actinidia39767

Subunit beta (2):
Actinidia01987, Actinidia28640

MapMan bin: Protein modification > targeting peptide maturation > mitochondrion > MPP mitochondrial signal peptidase heterodimer
Identifier: 18.11.2.2
Parent bin: Protein modification > targeting peptide maturation > mitochondrion
Child terms with annotated genes: Protein modification > targeting peptide maturation > mitochondrion > MPP mitochondrial signal peptidase heterodimer > subunit alpha (2); Protein modification > targeting peptide maturation > mitochondrion > MPP mitochondrial signal peptidase heterodimer > subunit beta (2)
